Organism: Hafnia paralvei. Proteins placed by automatic annotation (unreviewed entries).

Sub-pathway: L-glutamate from L-proline
Step 2 of 2: L-glutamate gamma-semialdehyde dehydrogenase (EC 1.2.1.88); proline dehydrogenase (EC 1.5.5.2). Genes: putA (CJD50_07010, A0A2A2MEZ2)
  L-glutamate 5-semialdehyde + NAD(+) + H2O = L-glutamate + NADH + 2 H(+) [RHEA:30235]
  L-proline + a quinone = (S)-1-pyrroline-5-carboxylate + a quinol + H(+) [RHEA:23784]

Pathway: L-proline degradation into L-glutamate (amino-acid degradation) in Hafnia paralvei.
